Gut microbiome atlas model msp_0102: Fatty acid biosynthesis
Organism: unclassified Bacteroides (metagenomic species pangenome msp_0102)
46 reactions.
The model file names no subsystems; reactions are grouped by the subsystem or pathway that their identifiers have in BiGG, VMH, KEGG or MetaCyc, so a group may be only a fragment of its pathway.

- ATP + Acetyl-CoA + H2CO3 <=> ADP + Phosphate + H+ + Malonyl-CoA in the cytosol. Acetyl-CoA:carbon-dioxide ligase (ADP-forming) (EC 6.4.1.2), no gene assigned.
- Malonyl-CoA + ACP <=> CoA + Malonyl-acyl-carrierprotein- in the cytosol. malonyl-ACP:[acyl-carrier-protein] transferase (EC 2.3.1.0, 2.3.1.39, 2.3.1.85, 2.3.1.86), no gene assigned.
- H+ + Octanoyl-ACP + Malonyl-acyl-carrierprotein- => CO2 + 3-oxodecanoyl-acp + ACP in the cytosol. Octanoyl-[acyl-carrier protein]:malonyl-[acyl-carrier-protein] (EC 2.3.1.41, 2.3.1.85, 2.3.1.86, 2.3.1.179, 2.3.1.180), no gene assigned.
- NADPH + H+ + 3-oxodecanoyl-acp => NADP + (R)-3-Hydroxydecanoyl-[acyl-carrier protein] in the cytosol. (3R)-3-Hydroxydecanoyl-[acyl-carrier-protein]:NADP+ oxidoreductase (EC 1.1.1.100, 2.3.1.85, 2.3.1.86), no gene assigned.
- (R)-3-Hydroxydecanoyl-[acyl-carrier protein] <=> H2O + (2E)-Decenoyl-[acp] in the cytosol. (3R)-3-Hydroxybutanoyl-[acyl-carrier-protein] hydro-lyase (EC 2.3.1.85, 2.3.1.86, 4.2.1.58, 4.2.1.60, 4.2.1.61), no gene assigned.
- NADH + H+ + (2E)-Decenoyl-[acp] => NAD + Decanoyl-ACP in the cytosol. Decanoyl-[acyl-carrier protein]:malonyl-CoA (EC 1.3.1.9, 2.3.1.86), no gene assigned.
- H+ + Decanoyl-ACP + Malonyl-acyl-carrierprotein- => CO2 + 3-oxododecanoyl-acp + ACP in the cytosol. Decanoyl-[acyl-carrier protein]:malonyl-[acyl-carrier-protein] (EC 2.3.1.41, 2.3.1.85, 2.3.1.86, 2.3.1.179, 2.3.1.180), no gene assigned.
- NADPH + H+ + 3-oxododecanoyl-acp => NADP + D-3-Hydroxydodecanoyl-[acp] in the cytosol. (3R)-3-Hydroxydodecanoyl-[acyl-carrier-protein]:NADP+ oxidoreductase (EC 1.1.1.100, 2.3.1.85, 2.3.1.86), no gene assigned.
- D-3-Hydroxydodecanoyl-[acp] <=> H2O + (2E)-Dodecenoyl-[acp] in the cytosol. (3R)-3-Hydroxybutanoyl-[acyl-carrier-protein] hydro-lyase (EC 2.3.1.85, 2.3.1.86, 4.2.1.58, 4.2.1.60, 4.2.1.61), no gene assigned.
- NADH + H+ + (2E)-Dodecenoyl-[acp] => NAD + Dodecanoyl-ACP in the cytosol. Dodecanoyl-[acyl-carrier protein]:malonyl-CoA (EC 1.3.1.9, 2.3.1.86), no gene assigned.
- H+ + Dodecanoyl-ACP + Malonyl-acyl-carrierprotein- => CO2 + 3-oxotetradecanoyl-acp + ACP in the cytosol. dodecanoyl-[acyl-carrier-protein]:malonyl-[acyl-carrier-protein] (EC 2.3.1.41, 2.3.1.85, 2.3.1.86, 2.3.1.179, 2.3.1.180), no gene assigned.
- NADPH + H+ + 3-oxotetradecanoyl-acp => NADP + HMA in the cytosol. (3R)-3-Hydroxytetradecanoyl-[acyl-carrier-protein]:NADP+ (EC 1.1.1.100, 2.3.1.85, 2.3.1.86), no gene assigned.
- HMA <=> H2O + (2E)-Tetradecenoyl-[acp] in the cytosol. (3R)-3-Hydroxypalmitoyl-[acyl-carrier-protein] hydro-lyase (EC 2.3.1.85, 2.3.1.86, 4.2.1.61), no gene assigned.
- NADH + H+ + (2E)-Tetradecenoyl-[acp] => NAD + Myristoyl-ACP in the cytosol. Tetradecanoyl-[acyl-carrier protein]:malonyl-CoA (EC 1.3.1.9, 2.3.1.86), no gene assigned.
- H+ + Myristoyl-ACP + Malonyl-acyl-carrierprotein- => CO2 + 3-oxohexadecanoyl-acp + ACP in the cytosol. Tetradecanoyl-[acyl-carrier protein]:malonyl-[acyl-carrier-protein] (EC 2.3.1.41, 2.3.1.85, 2.3.1.86, 2.3.1.179, 2.3.1.180), no gene assigned.
- NADPH + H+ + 3-oxohexadecanoyl-acp => NADP + R-3-hydroxypalmitoyl-acyl-carrierprotein- in the cytosol. (3R)-3-Hydroxypalmitoyl-[acyl-carrier-protein]:NADP+ oxidoreductase (EC 1.1.1.100, 2.3.1.85, 2.3.1.86), no gene assigned.
- R-3-hydroxypalmitoyl-acyl-carrierprotein- <=> H2O + (2E)-Hexadecenoyl-[acp] in the cytosol. (3R)-3-Hydroxypalmitoyl-[acyl-carrier-protein] hydro-lyase (EC 2.3.1.85, 2.3.1.86, 4.2.1.61), no gene assigned.
- NADH + H+ + (2E)-Hexadecenoyl-[acp] => NAD + hexadecanoyl-acp in the cytosol. Hexadecanoyl-[acyl-carrier protein]:malonyl-CoA (EC 1.3.1.9, 2.3.1.86), no gene assigned.
- NADPH + H+ + (2E)-Hexadecenoyl-[acp] => NADP + hexadecanoyl-acp in the cytosol. Hexadecanoyl-[acyl-carrier protein:malonyl-CoA (EC 1.3.1.10, 2.3.1.85), no gene assigned.
- NADPH + H+ + (2E)-Tetradecenoyl-[acp] => NADP + Myristoyl-ACP in the cytosol. Tetradecanoyl-[acyl-carrier protein]:malonyl-CoA (EC 1.3.1.10, 2.3.1.85), no gene assigned.
- H2O + Dodecanoyl-ACP => H+ + ddca + ACP in the cytosol. Dodecanoyl-[acyl-carrier-protein] hydrolase (EC 3.1.2.21, 3.1.2.14), no gene assigned.
- NADPH + H+ + (2E)-Dodecenoyl-[acp] => NADP + Dodecanoyl-ACP in the cytosol. Dodecanoyl-[acyl-carrier protein]: malonyl-CoA (EC 1.3.1.10, 2.3.1.85), no gene assigned.
- H2O + Decanoyl-ACP => H+ + Decanoate + ACP in the cytosol. fatty-acyl-ACP hydrolase (EC 3.1.2.14, 3.1.2.-), no gene assigned.
- NADPH + H+ + (2E)-Decenoyl-[acp] => NADP + Decanoyl-ACP in the cytosol. Decanoyl-[acyl-carrier protein]:malonyl-CoA (EC 1.3.1.10, 2.3.1.85), no gene assigned.
- H+ + Butyryl-ACP + Malonyl-acyl-carrierprotein- => CO2 + 3-Oxohexanoyl-[acp] + ACP in the cytosol. butyryl-[acyl-carrier protein]:malonyl-[acyl-carrier-protein] (EC 2.3.1.41, 2.3.1.85, 2.3.1.86, 2.3.1.179, 2.3.1.180), no gene assigned.
- NADPH + H+ + 3-Oxohexanoyl-[acp] => NADP + D-3-Hydroxyhexanoyl-[acp] in the cytosol. (3R)-3-Hydroxyhexanoyl-[acyl-carrier-protein]:NADP+ oxidoreductase (EC 1.1.1.100, 2.3.1.85, 2.3.1.86), no gene assigned.
- D-3-Hydroxyhexanoyl-[acp] <=> H2O + (2E)-Hexenoyl-[acp] in the cytosol. (3R)-3-Hydroxybutanoyl-[acyl-carrier-protein] hydro-lyase (EC 2.3.1.85, 2.3.1.86, 4.2.1.58), no gene assigned.
- NADH + H+ + (2E)-Hexenoyl-[acp] => NAD + Hexanoyl-ACP in the cytosol. Hexanoyl-[acyl-carrier protein]:malonyl-CoA (EC 1.3.1.9, 2.3.1.86), no gene assigned.
- H+ + Hexanoyl-ACP + Malonyl-acyl-carrierprotein- => CO2 + 3-oxooctanoyl-acp + ACP in the cytosol. hexanoyl-[acyl-carrier protein]:malonyl-[acyl-carrier-protein] (EC 2.3.1.41, 2.3.1.85, 2.3.1.86, 2.3.1.179, 2.3.1.180), no gene assigned.
- NADPH + H+ + 3-oxooctanoyl-acp => NADP + (R)-3-Hydroxyoctanoyl-[acyl-carrier protein] in the cytosol. (3R)-3-Hydroxyoctanoyl-[acyl-carrier-protein]:NADP+ oxidoreductase (EC 1.1.1.100, 2.3.1.85, 2.3.1.86), no gene assigned.
- (R)-3-Hydroxyoctanoyl-[acyl-carrier protein] <=> H2O + (2E)-Octenoyl-[acp] in the cytosol. (3R)-3-Hydroxybutanoyl-[acyl-carrier-protein] hydro-lyase (EC 2.3.1.85, 2.3.1.86, 4.2.1.58, 4.2.1.59, 4.2.1.61), no gene assigned.
- NADH + H+ + (2E)-Octenoyl-[acp] => NAD + Octanoyl-ACP in the cytosol. Octanoyl-[acyl-carrier protein]:malonyl-CoA (EC 1.3.1.9, 2.3.1.86), no gene assigned.
- H2O + Octanoyl-ACP => H+ + octanoate + ACP in the cytosol. fatty-acyl-ACP hydrolase (EC 3.1.2.14, 3.1.2.-), no gene assigned.
- NADPH + H+ + (2E)-Octenoyl-[acp] => NADP + Octanoyl-ACP in the cytosol. Octanoyl-[acyl-carrier protein]:malonyl-CoA (EC 1.3.1.10, 2.3.1.85), no gene assigned.
- NADPH + H+ + (2E)-Hexenoyl-[acp] => NADP + Hexanoyl-ACP in the cytosol. Hexanoyl-[acyl-carrier protein]:oxoacyl- and enoyl-reducing and (EC 1.3.1.10, 2.3.1.85), no gene assigned.
- H+ + Malonyl-acyl-carrierprotein- + Acetyl-ACP => CO2 + Acetoacetyl-ACP + ACP in the cytosol. Acyl-[acyl-carrier-protein]:malonyl-[acyl-carrier-protein] (EC 2.3.1.41, 2.3.1.85, 2.3.1.86, 2.3.1.179, 2.3.1.180), no gene assigned.
- NADP + (R)-3-Hydroxybutanoyl-[acyl-carrier protein] <=> NADPH + H+ + Acetoacetyl-ACP in the cytosol. (3R)-3-Hydroxybutanoyl-[acyl-carrier protein]:NADP+ oxidoreductase (EC 1.1.1.100, 2.3.1.85, 2.3.1.86), no gene assigned.
- ATP + CoA + H+ + Palmitate => PPi + AMP + Palmitoyl-CoA in the cytosol. Palmitate:CoA ligase (AMP-forming) (EC 6.2.1.3), no gene assigned.
- (R)-3-Hydroxybutanoyl-[acyl-carrier protein] <=> H2O + But-2-enoyl-[acyl-carrier protein] in the cytosol. (3R)-3-Hydroxybutanoyl-[acyl-carrier-protein] hydro-lyase (EC 4.2.1.58), no gene assigned.
- NADH + H+ + But-2-enoyl-[acyl-carrier protein] => NAD + Butyryl-ACP in the cytosol. Butyryl-[acyl-carrier protein]:malonyl-CoA (EC 1.3.1.9, 2.3.1.86), no gene assigned.
- NADPH + H+ + But-2-enoyl-[acyl-carrier protein] => NADP + Butyryl-ACP in the cytosol. Butyryl-[acyl-carrier protein]:malonyl-CoA (EC 1.3.1.10), no gene assigned.
- H2O + Octadecenoyl-ACP => H+ + Oleate + ACP in the cytosol. Oleoyl-[acyl-carrier-protein] hydrolase (EC 3.1.2.14), no gene assigned.
- NADPH + H+ + 3-Oxostearoyl-[acp] => NADP + 3-Hydroxystearoyl-[acp] in the cytosol. 3oxoacyl-acp reductase (c18:0) (EC 1.1.1.100), no gene assigned.
- H2O + (2E)-Octadecenoyl-[acp] => 3-Hydroxystearoyl-[acp] in the cytosol. 3hydroxyacyl-acp dehydratase (c18:0) (EC 4.2.1.-), no gene assigned.
- NADH + H+ + (2E)-Octadecenoyl-[acp] => NAD + Stearoyl-[acyl-carrier protein] in the cytosol. rxn07579 (EC 1.3.1.-), no gene assigned.
- H2O + Octadecanoyl-ACP => H+ + ocdca + ACP in the cytosol. fatty-acyl-ACP hydrolase (EC 3.1.2.14), no gene assigned.